Pathway: Steroid degradation - Undibacterium sp. KW1
KEGG pathway und00984
Organism: Undibacterium sp. KW1 (Prokaryotes > Bacteria > Betaproteobacteria > Undibacterium)
Projected from a reference pathway through KEGG orthologs, so not all of it need apply to this organism.
Only part of this genome's gene assignments is listed here.
Class: Metabolism > Xenobiotics biodegradation and metabolism

Reactions:
3-[(3aS,4S,5R,7aS)-5-Hydroxy-7a-methyl-1-oxooctahydro-1H-inden-4-yl]-3-oxopropanoyl-CoA => Acetyl-CoA + (3aS,4S,5R,7aS)-5-Hydroxy-7a-methyl-1-oxooctahydro-1H-indene-4-carboxyl-CoA. 3-[(3aS,4S,5R,7aS)-5-Hydroxy-7a-methyl-1-oxooctahydro-1H-inden-4-yl]-3-oxopropanoyl-CoA + CoA <=> (3aS,4S,5R,7aS)-5-Hydroxy-7a-methyl-1-oxooctahydro-1H-indene-4-carboxyl-CoA + Acetyl-CoA (R13479, EC 2.3.1.16). Catalysed by acetyl-CoA acyltransferase: UNDKW_0743.
9-Carboxy-6-methyl-3,7-dioxononanoyl-CoA => Acetyl-CoA + 7-Carboxy-4-methyl-5-oxoheptanoyl-CoA. 9-Carboxy-6-methyl-3,7-dioxononanoyl-CoA + CoA <=> 7-Carboxy-4-methyl-5-oxoheptanoyl-CoA + Acetyl-CoA (R13483, EC 2.3.1.16). Catalysed by acetyl-CoA acyltransferase: UNDKW_0743.
(25R)-3-Oxocholest-4-en-26-oyl-CoA <=> (25S)-3-Oxocholest-4-en-26-oyl-CoA (R13462, EC 5.1.99.4). Catalysed by alpha-methylacyl-CoA racemase: UNDKW_2343.
3,24-Dioxocholest-4-en-26-oyl-CoA => Propanoyl-CoA + 3-Oxochol-4-en-24-oyl-CoA. 3,24-Dioxocholest-4-en-26-oyl-CoA + CoA <=> 3-Oxochol-4-en-24-oyl-CoA + Propanoyl-CoA (R13467, EC 2.3.1.16). Catalysed by acetyl-CoA acyltransferase: UNDKW_0743.
3,22-Dioxochol-4-en-24-oyl-CoA => Acetyl-CoA + 3-Oxopregnene-20-carboxyl-CoA. 3,22-Dioxochol-4-en-24-oyl-CoA + CoA <=> 3-Oxopregnene-20-carboxyl-CoA + Acetyl-CoA (R13471, EC 2.3.1.16). Catalysed by acetyl-CoA acyltransferase: UNDKW_0743.
